One subsystem of EMBL GEMs Dyella thiooxydans ATSB10, a genome-scale metabolic model of Dyella thiooxydans ATSB10: 12 reactions and 10 genes.
The model file names no subsystems; reactions are grouped by the subsystem or pathway that their identifiers have in BiGG, VMH, KEGG or MetaCyc, so a group may be only a fragment of its pathway.

1. Murein D,D-carboxypeptidase (murein5p3p) (periplasm), EC 3.4.16.4
   H2O + Two linked disacharide pentapeptide and tripeptide murein units (uncrosslinked, middle of chain) -> D-Alanine + Two linked disacharide tetrapeptide and tripeptide murein units (uncrosslinked, middle of chain)  (periplasm)
   Genes: WP_063671378.1 or WP_063672915.1 or WP_063673869.1

2. Murein L,D-carboxypeptidase (murein4p3p) (periplasm), EC 3.4.17.13
   H2O + Two linked disacharide tetrapeptide and tripeptide murein units (uncrosslinked, middle of chain) -> D-Alanine + Two linked disacharide tripeptide murein units (uncrosslinked, middle of chain)  (periplasm)

3. Murein polymerizing transglycosylase
   2 Undecaprenyl-diphospho-N-acetylmuramoyl-(N-acetylglucosamine)-L-ala-D-glu-meso-2,6-diaminopimeloyl-D-ala-D-ala [cytosol] -> 2 H+ [cytosol] + 2 Undecaprenyl diphosphate [cytosol] + Two linked disacharide pentapeptide murein units (uncrosslinked, middle of chain) [periplasm]
   Genes: WP_063671550.1 or WP_063672982.1 or WP_063674202.1 or (WP_063671239.1 and WP_063671550.1) or (WP_063671239.1 and WP_063672982.1) or (WP_063671239.1 and WP_063674202.1)

4. Murein crosslinking transpeptidase 1A:(A2pm->D-ala) (periplasm)
   Two linked disacharide pentapeptide murein units (uncrosslinked, middle of chain) -> D-Alanine + Two disacharide linked murein units, pentapeptide crosslinked tetrapeptide (A2pm->D-ala) (middle of chain)  (periplasm)
   Genes: WP_063672877.1 or WP_063672982.1 or WP_063673866.1 or WP_063674202.1

5. Murein D,D-carboxypeptidase (murein5px4p) (periplasm), EC 3.4.16.4
   H2O + Two disacharide linked murein units, pentapeptide crosslinked tetrapeptide (A2pm->D-ala) (middle of chain) -> D-Alanine + Two disacharide linked murein units, tetrapeptide corsslinked tetrapeptide (A2pm->D-ala) (middle of chain)  (periplasm)
   Genes: WP_063671378.1 or WP_063672915.1 or WP_063673869.1

6. Murein crosslinking transpeptidase 1B:(A2pm->A2pm) (periplasm)
   Two linked disacharide pentapeptide murein units (uncrosslinked, middle of chain) -> D-Alanyl-D-alanine + Two disacharide linked murein units, pentapeptide corsslinked tripeptide (A2pm->A2pm) (middle of chain)  (periplasm)
   Genes: WP_063672982.1 or WP_063674202.1

7. Murein D,D-carboxypeptidase (murein5p5p) (periplasm), EC 3.4.16.4
   H2O + Two linked disacharide pentapeptide murein units (uncrosslinked, middle of chain) -> D-Alanine + Two linked disacharide pentapeptide and tetrapeptide murein units (uncrosslinked, middle of chain)  (periplasm)
   Genes: WP_063671378.1 or WP_063672915.1 or WP_063673869.1

8. Murein D,D-carboxypeptidase (murein5p4p) (periplasm), EC 3.4.16.4
   H2O + Two linked disacharide pentapeptide and tetrapeptide murein units (uncrosslinked, middle of chain) -> D-Alanine + Two linked disacharide tetrapeptide murein units (uncrosslinked, middle of chain)  (periplasm)
   Genes: WP_063671378.1 or WP_063672915.1 or WP_063673869.1

9. Murein L,D-carboxypeptidase (murein4p4p) (periplasm), EC 3.4.17.13
   H2O + Two linked disacharide tetrapeptide murein units (uncrosslinked, middle of chain) -> D-Alanine + Two linked disacharide tetrapeptide and tripeptide murein units (uncrosslinked, middle of chain)  (periplasm)

10. Murein polymerizing transglycosylase 2 (three linked units)
   Undecaprenyl-diphospho-N-acetylmuramoyl-(N-acetylglucosamine)-L-ala-D-glu-meso-2,6-diaminopimeloyl-D-ala-D-ala [cytosol] + Two linked disacharide pentapeptide murein units (uncrosslinked, middle of chain) [periplasm] -> H+ [cytosol] + Undecaprenyl diphosphate [cytosol] + Three linked disacharide pentapeptide murein units (uncrosslinked, middle of chain) [periplasm]
   Genes: WP_063671550.1 or WP_063672982.1 or WP_063674057.1 or WP_063674202.1 or (WP_063671239.1 and WP_063671550.1) or (WP_063671239.1 and WP_063672982.1) or (WP_063671239.1 and WP_063674202.1)

11. Murein crosslinking transpeptidase 1A:(A2pm->D-ala) (periplasm)
   Three linked disacharide pentapeptide murein units (uncrosslinked, middle of chain) -> 2 D-Alanine + Three disacharide linked murein units (pentapeptide crosslinked tetrapeptide (A2pm->D-ala) tetrapeptide corsslinked tetrapeptide (A2pm->D-ala)) (middle of chain)  (periplasm)
   Genes: WP_063672877.1 or WP_063672982.1 or WP_063673866.1 or WP_063674202.1

12. Murein D,D-carboxypeptidase (murein5px4px4p) (periplasm), EC 3.4.16.4
   H2O + Three disacharide linked murein units (pentapeptide crosslinked tetrapeptide (A2pm->D-ala) tetrapeptide corsslinked tetrapeptide (A2pm->D-ala)) (middle of chain) -> D-Alanine + Three disacharide linked murein units (tetrapeptide crosslinked tetrapeptide (A2pm->D-ala) & tetrapeptide corsslinked tetrapeptide (A2pm->D-ala)) (middle of chain)  (periplasm)
   Genes: WP_063671378.1 or WP_063672915.1 or WP_063673869.1

Genes: WP_063672877.1, WP_063672982.1, WP_063673866.1, WP_063674202.1, WP_063671378.1, WP_063672915.1, WP_063673869.1, WP_063671550.1, WP_063671239.1, WP_063674057.1

Subsystem: Murein Biosynthesis